# Predicted complex BRR1-CBC2-LUC7-MUD1 and others
Organism: Saccharomyces cerevisiae S288C
Complex Portal accession: CPX-27899

Components:
MUD1 (U1 small nuclear ribonucleoprotein A, UniProt P32605)
PRP40 (Pre-mRNA-processing protein PRP40, UniProt P33203)
STO1 (Nuclear cap-binding protein complex subunit 1, UniProt P34160)
PRP39 (Pre-mRNA-processing factor 39, UniProt P39682)
SNU71 (U1 small nuclear ribonucleoprotein component SNU71, UniProt P53207)
SMX3 (Small nuclear ribonucleoprotein F, UniProt P54999)
NAM8 (Protein NAM8, UniProt Q00539)
SNP1 (U1 small nuclear ribonucleoprotein 70 kDa homolog, UniProt Q00916)
PRP42 (U1 small nuclear ribonucleoprotein component PRP42, UniProt Q03776)
SNU56 (56 kDa U1 small nuclear ribonucleoprotein component, UniProt Q03782)
YHC1 (U1 small nuclear ribonucleoprotein C, UniProt Q05900)
LUC7 (Protein LUC7, UniProt Q07508)
CBC2 (Nuclear cap-binding protein subunit 2, UniProt Q08920)
BRR1 (Pre-mRNA-splicing factor BRR1, UniProt Q99177)

Evidence: machine learning method evidence used in automatic assertion (ECO:0008004)